External stimuli response > pathogen > defense mechanisms > WRKY33-dependent plant immunity > transcription factor (WRKY33)
Gossypium hirsutum, MapMan bin assignment (PLAZA 5.0)

Identifier: 26.9.3.3.1
Parent bin: External stimuli response > pathogen > defense mechanisms > WRKY33-dependent plant immunity

Genes assigned to this bin (4):
Gohir.A03G025100 Gohir.A04G096000 Gohir.D03G143400 Gohir.D04G135800
